Organism: Nothocercus nigrocapillus. Proteins placed by automatic annotation (unreviewed entries).

Sub-pathway: acetoacetate from (S)-3-hydroxy-3-methylglutaryl-CoA
Step 1 of 1: hydroxymethylglutaryl-CoA lyase (EC 4.1.3.4). Genes: Hmgcl (NOTNIG_R01472, A0A851T5Y7), Hmgcll1 (NOTNIG_R06745, A0A851TD79)
  (3S)-3-hydroxy-3-methylglutaryl-CoA = acetoacetate + acetyl-CoA [RHEA:24404]

Pathway: (S)-3-hydroxy-3-methylglutaryl-CoA degradation (metabolic intermediate metabolism) in Nothocercus nigrocapillus.
